EMBL GEMs Aeromonas simiae CIP 107798: Inorganic Ion Transport and Metabolism
Organism: Aeromonas simiae CIP 107798
59 reactions and 57 genes.
The model file names no subsystems; reactions are grouped by the subsystem or pathway that their identifiers have in BiGG, VMH, KEGG or MetaCyc, so a group may be only a fragment of its pathway.

- Arsenate + 2 Reduced glutathione → Arsenite + Oxidized glutathione + H2O in the cytosol. Arsenate reductase (EC 1.20.4.1), encoded by WP_042047806.1.
- Calcium [cytosol] + Sodium [periplasm] ⇌ Sodium [cytosol] + Calcium [periplasm]. Calcium / sodium antiporter (1:1), encoded by WP_042046716.1 or WP_042048092.1.
- H+ [cytosol] + 2 Chloride [periplasm] → 2 Chloride [cytosol] + H+ [periplasm]. Chloride transport out via proton antiport (2:1) (periplasm), no gene assigned.
- 2 Coprogen + Reduced riboflavin → 2 Coprogen unloaded (no Fe(III)) + 2 Fe2+ + 2 H+ + Riboflavin in the cytosol. Coprogen(Fe(III)) reductase, no gene assigned.
- Coprogen unloaded (no Fe(III)) [cytosol] + H+ [periplasm] → H+ [cytosol] + Coprogen unloaded (no Fe(III)) [periplasm]. Coprogen unloaded secretion, no gene assigned.
- Coprogen unloaded (no Fe(III)) [periplasm] + H+ [periplasm] → H+ [cytosol] + Coprogen unloaded (no Fe(III)) [extracellular space]. Coprogen unloaded secretion (extracellular), no gene assigned.
- Fe2+ [cytosol] + H+ [periplasm] → H+ [cytosol] + Fe2+ [periplasm]. Iron (Fe+2) transport out via proton antiport (periplasm), encoded by WP_042044590.1.
- ATP [cytosol] + H2O [cytosol] + Fe2+ [periplasm] → ADP [cytosol] + Fe2+ [cytosol] + H+ [cytosol] + Phosphate [cytosol]. Iron (II) transport via ABC system (periplasm), encoded by WP_042045508.1 or WP_042047400.1.
- Fe2+ [periplasm] + H+ [periplasm] → Fe2+ [cytosol] + H+ [cytosol]. Iron (II) transport in via proton symport (periplasm), encoded by WP_042045409.1.
- Fe2+ [periplasm] → Fe2+ [cytosol]. Iron (+2) transport in via permease (no H+), encoded by WP_042047419.1.
- Hydrogen cyanide + Thiosulfate → H+ + Sulfite + Thiocyanate in the periplasm. Cyanide sulfurtransferase (periplasmic) (EC 2.8.1.1), encoded by WP_042044961.1.
- ATP [cytosol] + H2O [cytosol] + Fe3+ [periplasm] → ADP [cytosol] + Fe3+ [cytosol] + H+ [cytosol] + Phosphate [cytosol]. Iron (III) transport via ABC system (periplasm to cytoplasm) (EC 3.6.3.30), encoded by WP_042045997.1 and WP_042045999.1 and WP_042046000.1.
- ATP [cytosol] + H2O [cytosol] + Fe(III)dicitrate [periplasm] → ADP [cytosol] + 2 Citrate [cytosol] + Fe3+ [cytosol] + H+ [cytosol] + Phosphate [cytosol]. Iron transport from ferric-dicitrate via ABC system (periplasm), encoded by WP_042047681.1 and WP_042047683.1 and WP_084214799.1.
- ATP [cytosol] + H2O [cytosol] + Fe-enterobactin [periplasm] → ADP [cytosol] + Fe-enterobactin [cytosol] + H+ [cytosol] + Phosphate [cytosol]. Fe-enterobactin transport via ABC system (periplasm) (EC 3.6.3.34), no gene assigned.
- 2 Fe-enterobactin + Reduced riboflavin → 2 Enterochelin + 2 Fe2+ + 2 H+ + Riboflavin in the cytosol. Fe-enterobactin reduction (Fe(III)-unloading), no gene assigned.
- Enterochelin [periplasm] + H+ [periplasm] → H+ [cytosol] + Enterochelin [extracellular space]. Enterochelin transport (secretion periplasm), encoded by WP_042045049.1 or WP_042047932.1.
- ATP [cytosol] + H2O [cytosol] + Hg2+ [cytosol] → ADP [cytosol] + H+ [cytosol] + Phosphate [cytosol] + Hg2+ [periplasm]. Mercury (Hg+2) ABC transporter (periplasm), encoded by WP_042044568.1.
- Hg2+ [cytosol] + H+ [periplasm] → H+ [cytosol] + Hg2+ [periplasm]. Mercury (Hg+2) transport out via proton antiport (periplasm), encoded by WP_042044590.1.
- Magnesium [periplasm] → Magnesium [cytosol]. Magnesium (+2) transport in via diffusion, encoded by WP_042045281.1.
- ATP [cytosol] + H2O [cytosol] + Magnesium [periplasm] → ADP [cytosol] + H+ [cytosol] + Magnesium [cytosol] + Phosphate [cytosol]. Magnesium (Mg+2) ABC transporter (ubtake, periplasm) (EC 3.6.3.2), encoded by WP_042047065.1 or WP_042048046.1.
- ATP [cytosol] + H2O [cytosol] + Molybdate [periplasm] → ADP [cytosol] + H+ [cytosol] + Molybdate [cytosol] + Phosphate [cytosol]. Molybdate transport via ABC system (periplasm) (EC 3.6.3.29), encoded by WP_042045922.1 and WP_042047059.1 and WP_042047060.1 and WP_042047061.1.
- Nitrous oxide [periplasm] ⇌ Nitrous oxide [cytosol]. Nitrious oxide transport (diffusion), spontaneous (no gene).
- 2 Sodium [cytosol] + 3 H+ [periplasm] → 3 H+ [cytosol] + 2 Sodium [periplasm]. Sodium proton antiporter (H:NA is 1.5) (periplasm), encoded by WP_042046308.1.
- Sodium [cytosol] + 2 H+ [periplasm] → 2 H+ [cytosol] + Sodium [periplasm]. Sodium proton antiporter (H:NA is 2) (periplasm), encoded by WP_042046034.1.
- Sodium [cytosol] + H+ [periplasm] → H+ [cytosol] + Sodium [periplasm]. Sodium transport out via proton antiport (cytoplasm to periplasm), encoded by WP_012300772.1 or WP_042044752.1 or WP_042045929.1 or WP_042046271.1 or WP_042048008.1.
- Ammonium [periplasm] ⇌ Ammonium [cytosol]. Ammonia reversible transport (periplasm), encoded by WP_042046163.1 (can also be spontaneous).
- H+ [periplasm] + Nitrite [periplasm] ⇌ H+ [cytosol] + Nitrite [cytosol]. Nitrite transport in via proton symport, reversible (periplasm), encoded by WP_042048048.1.
- Nitric oxide [periplasm] ⇌ Nitric oxide [cytosol]. NO transport (diffusion), spontaneous (no gene).
- O2 [periplasm] ⇌ O2 [cytosol]. O2 transport via diffusion (periplasm), spontaneous (no gene).
- H+ [periplasm] + Phosphate [periplasm] ⇌ H+ [cytosol] + Phosphate [cytosol]. Phosphate reversible transport via symport (periplasm), encoded by WP_042048411.1.
- ATP [cytosol] + H2O [cytosol] + Phosphate [periplasm] → ADP [cytosol] + H+ [cytosol] + 2 Phosphate [cytosol]. Phosphate transport via ABC system (uptake, periplasm) (EC 3.6.3.27), encoded by WP_042048159.1 and WP_042048160.1 and WP_042048162.1 and WP_042048323.1.
- H+ [periplasm] + Salmochelin-S2-Fe-III [extracellular space] → H+ [cytosol] + Salmochelin-S2-Fe-III [periplasm]. Salmochelin s2 Fe III import, no gene assigned.
- ATP [cytosol] + H2O [cytosol] + Salmochelin-S2-Fe-III [periplasm] → ADP [cytosol] + H+ [cytosol] + Phosphate [cytosol] + Salmochelin-S2-Fe-III [cytosol]. Salmochelin s2 Fe III transport via ABC system periplasm, encoded by WP_042047047.1 and WP_042047049.1 and WP_042047052.1 and WP_042047424.1.
- Reduced riboflavin + 2 Salmochelin-S2-Fe-III → 2 Fe2+ + 2 H+ + Riboflavin + 2 Salmochelin-S2 in the cytosol. Salmochelin s2 Fe III reduction and offloading, no gene assigned.
- H2O + Salmochelin-S2 → Salmochelin-S1 + Salmochelin-SX in the cytosol. Salmochelin s2 hydrolase, no gene assigned.
- H2O + Salmochelin-S1 → 2,3-dihydroxybenzoylserine + Salmochelin-SX in the cytosol. Salmochelin s1 hydrolase, no gene assigned.
- H+ [periplasm] + Sulfate [periplasm] → H+ [cytosol] + Sulfate [cytosol]. Sulfate transport in via proton symport (periplasm to cytoplasm), encoded by WP_042048637.1.
- ATP [cytosol] + H2O [cytosol] + Sulfate [periplasm] → ADP [cytosol] + H+ [cytosol] + Phosphate [cytosol] + Sulfate [cytosol]. Sulfate transport via ABC system (periplasm) (EC 3.6.3.25), encoded by WP_042045922.1 and WP_042047059.1 and WP_042047060.1 and WP_042047061.1.
- ATP [cytosol] + H2O [cytosol] + Thiosulfate [periplasm] → ADP [cytosol] + H+ [cytosol] + Phosphate [cytosol] + Thiosulfate [cytosol]. Thiosulfate transport via ABC system (periplasm) (EC 3.6.3.25), encoded by WP_042045922.1 and WP_042047059.1 and WP_042047060.1 and WP_042047061.1.
- ATP [cytosol] + Cadmium [cytosol] + H2O [cytosol] → ADP [cytosol] + H+ [cytosol] + Phosphate [cytosol] + Cadmium [periplasm]. Cadmium (Cd+2) ABC transporter (periplasm) (EC 3.6.3.46), encoded by WP_042044568.1.
- Cadmium [periplasm] → Cadmium [cytosol]. Cadmium (+2) transport in via permease (no H+), encoded by WP_042047419.1.
- Cadmium [cytosol] + H+ [periplasm] → H+ [cytosol] + Cadmium [periplasm]. Cadmium (Cd+2) transport out via proton antiport (periplasm), encoded by WP_042044590.1 or WP_042045985.1.
- ATP [cytosol] + Co2+ [cytosol] + H2O [cytosol] → ADP [cytosol] + H+ [cytosol] + Phosphate [cytosol] + Co2+ [periplasm]. Cobalt (Co+2) ABC transporter (periplasm), encoded by WP_042044568.1.
- Co2+ [periplasm] → Co2+ [cytosol]. Cobalt transport in via permease (no H+), encoded by WP_042045281.1 or WP_042047419.1.
- Co2+ [cytosol] + H+ [periplasm] → H+ [cytosol] + Co2+ [periplasm]. Cobalt (Co+2) transport out via proton antiport (periplasm), encoded by WP_042044590.1 or WP_042045985.1.
- ATP [cytosol] + Cu2+ [cytosol] + H2O [cytosol] → ADP [cytosol] + H+ [cytosol] + Phosphate [cytosol] + Cu2+ [periplasm]. Copper (Cu+2) ABC transporter (periplasm) (EC 3.6.3.4), encoded by WP_042044568.1 or WP_042047027.1.
- Cu2+ [periplasm] → Cu2+ [cytosol]. Copper transport in via permease (no H+), encoded by WP_042047419.1.
- ATP [cytosol] + H2O [cytosol] + Potassium [periplasm] → ADP [cytosol] + H+ [cytosol] + Potassium [cytosol] + Phosphate [cytosol]. Potassium ABC transporter (periplasm) (EC 3.6.3.12), encoded by WP_042047718.1 and WP_042047719.1 and WP_042047720.1.
- Potassium [cytosol] + H+ [periplasm] → H+ [cytosol] + Potassium [periplasm]. Potassium transport out via proton antiport (periplasm), encoded by WP_012300772.1 or WP_042044752.1 or WP_042046271.1 or WP_042047592.1 or WP_042049040.1.
- H+ [periplasm] + Potassium [periplasm] → H+ [cytosol] + Potassium [cytosol]. Potassium transport in via proton symport (periplasm), encoded by WP_042045900.1 or (WP_042045861.1 and WP_042045900.1) or (WP_042045900.1 and WP_042048893.1) or (WP_042045861.1 and WP_042045900.1 and WP_042048893.1).
- Mn2+ [cytosol] + H+ [periplasm] → H+ [cytosol] + Mn2+ [periplasm]. Manganese (Mn+2) transport out via proton antiport (periplasm), encoded by WP_042044590.1 or WP_042045985.1.
- Mn2+ [periplasm] → Mn2+ [cytosol]. Manganese transport in via permease (no H+), encoded by WP_042047419.1.
- ATP [cytosol] + H2O [cytosol] + Nickel [cytosol] → ADP [cytosol] + H+ [cytosol] + Phosphate [cytosol] + Nickel [periplasm]. Nickle (Ni+2) ABC transporter (periplasm) (EC 3.6.3.24), encoded by WP_042044568.1.
- Nickel [periplasm] → Nickel [cytosol]. Nickel (+2) transport in via permease (no H+), encoded by WP_042045281.1.
- Nickel [cytosol] + H+ [periplasm] → H+ [cytosol] + Nickel [periplasm]. Nickle (Ni+2) transport out via proton antiport (periplasm), encoded by WP_042044590.1 or WP_042045985.1.
- ATP [cytosol] + H2O [cytosol] + Zinc [cytosol] → ADP [cytosol] + H+ [cytosol] + Phosphate [cytosol] + Zinc [periplasm]. Zinc (Zn+2) ABC transporter, efflux (periplasm) (EC 3.6.3.5), encoded by WP_042044568.1.
- Zinc [periplasm] → Zinc [cytosol]. Zinc transport in via permease (no H+), encoded by WP_042047419.1.
- Zinc [cytosol] + H+ [periplasm] → H+ [cytosol] + Zinc [periplasm]. Zinc (Zn+2) transport out via proton antiport (periplasm), encoded by WP_042044590.1 or WP_042045985.1.
- ATP [cytosol] + H2O [cytosol] + Zinc [periplasm] → ADP [cytosol] + H+ [cytosol] + Phosphate [cytosol] + Zinc [cytosol]. Zinc (Zn+2) transport via ABC system (periplasm) (EC 3.6.3.5), encoded by WP_042045537.1 and WP_042045538.1 and WP_042045539.1.

Genes: WP_042047806.1, WP_042046716.1, WP_042048092.1, WP_042044568.1, WP_042044590.1, WP_042045985.1, WP_042047419.1, WP_042045281.1, WP_042047027.1, WP_042044961.1, WP_042045508.1, WP_042047400.1, WP_042045409.1, WP_042045997.1, WP_042045999.1, WP_042046000.1, WP_042047681.1, WP_042047683.1, WP_084214799.1, WP_042045049.1, WP_042047932.1, WP_042047718.1, WP_042047719.1, WP_042047720.1, WP_042045900.1, WP_042045861.1, WP_042048893.1, WP_012300772.1, WP_042044752.1, WP_042046271.1, WP_042047592.1, WP_042049040.1, WP_042047065.1, WP_042048046.1, WP_042045922.1, WP_042047059.1, WP_042047060.1, WP_042047061.1, WP_042046308.1, WP_042046034.1, WP_042045929.1, WP_042048008.1, WP_042046163.1, WP_042048048.1, WP_042048411.1, WP_042048159.1, WP_042048160.1, WP_042048162.1, WP_042048323.1, WP_042047047.1, WP_042047049.1, WP_042047052.1, WP_042047424.1, WP_042048637.1, WP_042045537.1, WP_042045538.1, WP_042045539.1